Organism: Gossypium hirsutum
Source: MapMan bin assignment (PLAZA 5.0)

Genes assigned to this bin (5):
Gohir.A02G053101, Gohir.D01G101995, Gohir.A11G230404, Gohir.A12G229400, Gohir.D09G044333

MapMan bin: Protein biosynthesis > organelle machinery > plastidial ribosome > large ribosomal subunit proteome > component psRPL20
Identifier: 17.7.2.1.18
Parent bin: Protein biosynthesis > organelle machinery > plastidial ribosome > large ribosomal subunit proteome
